Organism: Polymorphum gilvum SL003B-26A1, genome GCF_000192745.1 (Alphaproteobacteria); 9 of 9 orthologous groups of one pathway present.

- LpxA, Acyl-[acyl carrier protein]--UDP-N-acetylglucosamine O-acyltransferase (COG1043; EC 2.3.1.129): SL003B_RS10655 (WP_013652847.1, 267 aa)
  a (3R)-hydroxyacyl-[ACP] + UDP-N-acetyl-alpha-D-glucosamine = a UDP-3-O-[(3R)-3-hydroxyacyl]-N-acetyl-alpha-D-glucosamine + holo-[ACP]
- LpxC, UDP-3-O-acyl-N-acetylglucosamine deacetylase (COG0774; EC 3.5.1.108): SL003B_RS06855 (WP_013652099.1, 318 aa)
  a UDP-3-O-[(3R)-3-hydroxyacyl]-N-acetyl-alpha-D-glucosamine + H2O = a UDP-3-O-[(3R)-3-hydroxyacyl]-alpha-D-glucosamine + acetate
- LpxD, UDP-3-O-[3-hydroxymyristoyl] glucosamine N-acyltransferase (COG1044; EC 2.3.1.191): SL003B_RS10645 (WP_013652845.1, 350 aa)
  a UDP-3-O-[(3R)-3-hydroxyacyl]-alpha-D-glucosamine + a (3R)-hydroxyacyl-[ACP] = a UDP-2-N,3-O-bis[(3R)-3-hydroxyacyl]-alpha-D-glucosamine + holo-[ACP] + H(+)
- LpxB, Lipid A disaccharide synthetase (COG0763; EC 2.4.1.182): SL003B_RS10665 (WP_013652849.1, 398 aa)
  a lipid X + a UDP-2-N,3-O-bis[(3R)-3-hydroxyacyl]-alpha-D-glucosamine = a lipid A disaccharide + UDP + H(+)
- LpxK, Tetraacyldisaccharide-1-P 4'-kinase (Lipid A 4'-kinase) (COG1663; EC 2.7.1.130): SL003B_RS17195 (WP_013654139.1, 343 aa)
  a lipid A disaccharide + ATP = a lipid IVA + ADP + H(+)
- KdsA, 3-deoxy-D-manno-octulosonic acid (KDO) 8-phosphate synthase (COG2877; EC 2.5.1.55): SL003B_RS11275 (WP_041375500.1, 279 aa)
  D-arabinose 5-phosphate + phosphoenolpyruvate + H2O = 3-deoxy-alpha-D-manno-2-octulosonate-8-phosphate + phosphate
- KdsB, CMP-2-keto-3-deoxyoctulosonic acid synthetase (COG1212; EC 2.7.7.38): SL003B_RS21650 (WP_013655008.1, 278 aa)
  3-deoxy-alpha-D-manno-oct-2-ulosonate + CTP = CMP-3-deoxy-beta-D-manno-octulosonate + diphosphate
- KdtA, 3-deoxy-D-manno-octulosonic-acid transferase (COG1519; EC 2.4.99.12;EC 2.4.99.13): SL003B_RS17200 (WP_013654140.1, 431 aa)
  a lipid IVA + CMP-3-deoxy-beta-D-manno-octulosonate = an alpha-Kdo-(2->6)-lipid IVA + CMP + H(+); an alpha-Kdo-(2->6)-lipid IVA + CMP-3-deoxy-beta-D-manno-octulosonate = an alpha-Kdo-(2->4)-alpha-Kdo-(2->6)-lipid IVA + CMP + H(+)
- LpxP, Palmitoleoyl-ACP: Kdo2-lipid-IV acyltransferase (COG1560; EC 2.3.1.242): SL003B_RS09885 (WP_158306631.1, 349 aa), SL003B_RS11325 (WP_013652983.1, 295 aa)
  (9Z)-hexadecenoyl-[ACP] + alpha-Kdo-(2->4)-alpha-Kdo-(2->6)-lipid IVA (E. coli) = (9Z)-hexadecenoyl-(Kdo)2-lipid IVA (E. coli) + holo-[ACP]

Pathway or system: Lipid A biosynthesis.
